Organism: Eubucco bourcierii. Proteins placed by automatic annotation (unreviewed entries).

Sub-pathway: AMP from 3',5'-cyclic AMP
Step 1 of 1: 3',5'-cyclic-AMP phosphodiesterase (EC 3.1.4.53). Genes: Pde4b_1 (EUBBOU_R11004, A0A7K8X7I8)
  3',5'-cyclic AMP + H2O = AMP + H(+) [RHEA:25277]

Pathway: 3',5'-cyclic AMP degradation (purine metabolism) in Eubucco bourcierii.
